Riboflavin biosynthesis in Devosia riboflavina

Class: Cofactor biosynthesis. Proteins placed by automatic annotation (unreviewed entries).

Sub-pathway: 2-hydroxy-3-oxobutyl phosphate from D-ribulose 5-phosphate
Step 1 of 1: 3,4-dihydroxy-2-butanone-4-phosphate synthase (EC 4.1.99.12); GTP cyclohydrolase II (EC 3.5.4.25). Genes: ribB (JP75_19095, A0A087LYK9)
  D-ribulose 5-phosphate = (2S)-2-hydroxy-3-oxobutyl phosphate + formate + H(+) [RHEA:18457]
  GTP + 4 H2O = 2,5-diamino-6-hydroxy-4-(5-phosphoribosylamino)-pyrimidine + formate + 2 phosphate + 3 H(+) [RHEA:23704]

Sub-pathway: riboflavin from 2-hydroxy-3-oxobutyl phosphate and 5-amino-6-(D-ribitylamino)uracil
Step 1 of 2: 6,7-dimethyl-8-ribityllumazine synthase (EC 2.5.1.78). Genes: ribH (JP75_19100, A0A087LYL0), ribH (JP75_08865, A0A087M422)
  (2S)-2-hydroxy-3-oxobutyl phosphate + 5-amino-6-(D-ribitylamino)uracil = 6,7-dimethyl-8-(1-D-ribityl)lumazine + phosphate + 2 H2O + H(+) [RHEA:26152]

Not placed at a step:
Other members. Genes: JP75_19085 (A0A087LYK7)
